Organism: Setaria italica
Source: MapMan bin assignment (PLAZA 5.0)

Component (2):
Seita.2G252000, Seita.1G297400

Component (1):
Seita.2G185500

MapMan bin: Lipid metabolism > glycerolipid biosynthesis > phosphatidylethanolamine > mitochondrial phosphatidylserine decarboxylation pathway > phosphatidylserine-transfer-dependent route > UPS2-Mdm35 phospholipid transfer complex
Identifier: 5.2.4.3.1.1
Parent bin: Lipid metabolism > glycerolipid biosynthesis > phosphatidylethanolamine > mitochondrial phosphatidylserine decarboxylation pathway > phosphatidylserine-transfer-dependent route
Child terms with annotated genes: Lipid metabolism > glycerolipid biosynthesis > phosphatidylethanolamine > mitochondrial phosphatidylserine decarboxylation pathway > phosphatidylserine-transfer-dependent route > UPS2-Mdm35 phospholipid transfer complex > component UPS2 (2); Lipid metabolism > glycerolipid biosynthesis > phosphatidylethanolamine > mitochondrial phosphatidylserine decarboxylation pathway > phosphatidylserine-transfer-dependent route > UPS2-Mdm35 phospholipid transfer complex > component Mdm35 (1)
